Organism: Gallus gallus

Inferred computationally, by protein orthology, from the curated human pathway; names of forms and residue numbers follow that pathway's proteins.

Steps:

Reaction 1: TNFAIP8 proteins transfer PI(4,5)P2, PI(3,4,5)P3 from cytosolic vesicles to plasma membrane
PI(4,5)P2, PI(3,4,5)P3 [cytoplasmic vesicle membrane] → PI(4,5)P2, PI(3,4,5)P3 [plasma membrane]
Catalyst: TNFAIP8 proteins [cytosol], phosphatidylinositol transfer activity
Where:
  PI(4,5)P2, PI(3,4,5)P3 = any of PIP3, PIP2
  PIP3 = 1-phosphatidyl-1D-myo-inositol 3,4,5-trisphosphate(7-)
  PIP2 = 1-phosphatidyl-1D-myo-inositol 4,5-bisphosphate(5-)
  TNFAIP8 proteins = any of TNFAIP8L3, TNFAIP8, TNFAIP8L1
PMID: 25479791, 25242044, 21924498, 25314070

Genes (sub-pathways included) (67): ARF3, BMX, ENPP6, FIG4, GDE1, INPP4A, INPP4B, INPP5D, INPP5E, INPP5F, INPP5J, INPP5K, INPPL1B, MTM1, MTMR1, MTMR12, MTMR14, MTMR2, MTMR3, MTMR4, MTMR6, MTMR7, MTMR8, MTMR9, OCRL, PI4K2A, PI4K2B, PI4KA, PI4KB, PIK3C2A, PIK3C2B, PIK3C2G, PIK3C3, PIK3CA, PIK3CD, PIK3CG, PIK3R1, PIK3R2, PIK3R3, PIK3R4, PIK3R5, PIK3R6, PIKFYVE, PIP4K2A, PIP4K2B, PIP4K2C, PIP4P1, PIP5K1A, PIP5K1B, PIP5K1C, PITPNB, PLEKHA1, PLEKHA2, PNPLA6, PTEN, PTPN13, RCJMB04_1m2, RUFY1, SACM1L, SBF1, SYNJ1, SYNJ2, TNFAIP8, TNFAIP8L1, TNFAIP8L3, TPTE, VAC14

These steps make up the pathway: PI Metabolism
Reactome R-GGA-1483255; GO: phospholipid metabolic process (GO:0006644)

Part of: Phospholipid metabolism
Contains the pathways:
- PI and PC transport between ER and Golgi membranes
- Synthesis of PIPs at the early endosome membrane
- Synthesis of PIPs at the plasma membrane
- Glycerophospholipid catabolism
- Synthesis of PIPs at the Golgi membrane
- Synthesis of PIPs in the nucleus
- Synthesis of PIPs at the ER membrane
- Synthesis of PIPs at the late endosome membrane

PMID: 17035995, 15269334, 20861159, 18216768, 17330069, 19196647, 18216767, 18726176, 16828287, 17605038, 20043944, 18784754, 20192774, 15170460, 20559318